Pathway: Nonribosomal peptide structures - Planococcus sp. Y42
KEGG pathway pmar01054
Organism: Planococcus sp. Y42 (Prokaryotes > Bacteria > Bacilli > Planococcus)
The steps and any description are KEGG's general ones. This genome's genes are matched to them by orthology.
Class: Metabolism > Metabolism of terpenoids and polyketides

Genes
- B0X71_04645: aspartate racemase [K01779; EC 5.1.1.13]
- B0X71_17925: aspartate racemase [K01779; EC 5.1.1.13]
